Organism: Tangfeifania diversioriginum. Proteins placed by automatic annotation (unreviewed entries).

Sub-pathway: L-valine from pyruvate
Step 1 of 4: acetolactate synthase (EC 2.2.1.6). Genes: SAMN05444280_103154 (A0A1M6C6K7), SAMN05444280_103155 (A0A1M6C7E0)
  2 pyruvate + H(+) = (2S)-2-acetolactate + CO2 [RHEA:25249]
Step 3 of 4: dihydroxy-acid dehydratase (EC 4.2.1.9). Genes: ilvD (SAMN05444280_10291, A0A1M6B544), ilvD (SAMN05444280_103153, A0A1M6C6G6)
  (2R)-2,3-dihydroxy-3-methylbutanoate = 3-methyl-2-oxobutanoate + H2O [RHEA:24809]
  (2R,3R)-2,3-dihydroxy-3-methylpentanoate = (S)-3-methyl-2-oxopentanoate + H2O [RHEA:27694]
Step 4 of 4: branched-chain-amino-acid transaminase (EC 2.6.1.42). Genes: SAMN05444280_11643 (A0A1M6ICB4)
  L-isoleucine + 2-oxoglutarate = (S)-3-methyl-2-oxopentanoate + L-glutamate [RHEA:24801]
  L-valine + 2-oxoglutarate = 3-methyl-2-oxobutanoate + L-glutamate [RHEA:24813]
  L-leucine + 2-oxoglutarate = 4-methyl-2-oxopentanoate + L-glutamate [RHEA:18321]

Not placed at a step:
Other members. Genes: SAMN05444280_103156 (A0A1M6C6E6)

Pathway: L-valine biosynthesis (amino-acid biosynthesis) in Tangfeifania diversioriginum.
